Target: SH2D1B
Organism: Homo sapiens
Evidence: text mining, prediction, high-throughput screens or automatic expansion of pathway diagrams; not curated as such by hand
Identifier: O14796
Protein name: SH2 domain-containing protein 1B

Text-mined or predicted regulation:
Transcription factors without a cited paper, each regulates transcription of SH2D1B: CEBPA, CTCF, EGR1, ESR1, FOS, FOXA1, FOXP1, GATA2, GATA3, MITF, STAT1, TFAP2C [PAZAR, DoRothEA confidence D]; FLI1 [RegNetwork, TRED, DoRothEA confidence D]